Organism: Homo sapiens

Components:
1. TFAM (Transcription factor A, mitochondrial, UniProt Q00059)
2. ZNF672 (Zinc finger protein 672, UniProt Q499Z4)
3. CDC42BPA (Serine/threonine-protein kinase MRCK alpha, UniProt Q5VT25)
4. ZNF57 (Zinc finger protein 57, UniProt Q68EA5)
5. KCTD17 (BTB/POZ domain-containing protein KCTD17, UniProt Q8N5Z5)
6. FAM89A (Protein FAM89A, UniProt Q96GI7)
7. REPIN1 (DNA-binding protein REPIN1, UniProt Q9BWE0)
8. NLRP1 (NACHT, LRR and PYD domains-containing protein 1, UniProt Q9C000)
9. THAP9 (DNA transposase THAP9, UniProt Q9H5L6)
10. ZNF358 (Zinc finger protein 358, UniProt Q9NW07)
11. KCTD5 (BTB/POZ domain-containing protein KCTD5, UniProt Q9NXV2)
12. POLK (DNA polymerase kappa, UniProt Q9UBT6)

hu.MAP: huMAP3_09479.1
Evidence: machine learning method evidence used in automatic assertion (ECO:0008004)

Complex: Predicted complex CDC42BPA-FAM89A-KCTD17-KCTD5 and others
Complex Portal accession: CPX-12015